Lipid metabolism > fatty acid biosynthesis > acetyl-CoA carboxylation > polymeric acetyl-CoA carboxylase complex
Cucumis sativus L., MapMan bin assignment (PLAZA 5.0)

Identifier: 5.1.3.2
Parent bin: Lipid metabolism > fatty acid biosynthesis > acetyl-CoA carboxylation
Child terms with annotated genes: Lipid metabolism > fatty acid biosynthesis > acetyl-CoA carboxylation > polymeric acetyl-CoA carboxylase complex > carboxyltransferase subunit alpha (1); Lipid metabolism > fatty acid biosynthesis > acetyl-CoA carboxylation > polymeric acetyl-CoA carboxylase complex > BC-BCCP-BADC subcomplex (5)

Lipid metabolism > fatty acid biosynthesis > acetyl-CoA carboxylation > polymeric acetyl-CoA carboxylase complex > carboxyltransferase subunit alpha (1):
CsaV3_4G025950

Lipid metabolism > fatty acid biosynthesis > acetyl-CoA carboxylation > polymeric acetyl-CoA carboxylase complex > BC-BCCP-BADC subcomplex (5):
CsaV3_7G032620, CsaV3_6G002040, CsaV3_4G029830, CsaV3_4G008750, CsaV3_2G003700
